L-proline degradation into L-glutamate in Micropruina glycogenica

Class: Amino-acid degradation. Proteins placed by automatic annotation (unreviewed entries).

Sub-pathway: L-glutamate from L-proline
Step 1 of 2: proline dehydrogenase (EC 1.5.5.2). Genes: MPLG2_0129 (A0A2N9JCG8)
  L-proline + a quinone = (S)-1-pyrroline-5-carboxylate + a quinol + H(+) [RHEA:23784]
Step 2 of 2: L-glutamate gamma-semialdehyde dehydrogenase (EC 1.2.1.88). Genes: MPLG2_1245 (A0A2N9JDU1)
  L-glutamate 5-semialdehyde + NAD(+) + H2O = L-glutamate + NADH + 2 H(+) [RHEA:30235]
